A KEGG organism pathway
Organism: Pseudobutyrivibrio xylanivorans (Prokaryotes > Bacteria > Clostridia > Pseudobutyrivibrio)
Derived from the reference map by orthology, which does not show that the pathway is active here.

## Reaction sequence 1
Step 1: L-Glutamate => N-Acetyl-L-glutamate. Acetyl-CoA + L-Glutamate <=> CoA + N-Acetyl-L-glutamate (R00259, EC 2.3.1.1). Catalysed by glutamate N-acetyltransferase / amino-acid N-acetyltransferase: argJ (FXF36_11450); N-acetylglutamate synthase: FXF36_11445.
Step 2: N-Acetyl-L-glutamate => N-Acetyl-L-glutamate 5-phosphate. ATP + N-Acetyl-L-glutamate <=> ADP + N-Acetyl-L-glutamate 5-phosphate (R02649, EC 2.7.2.8). Catalysed by acetylglutamate kinase: argB (FXF36_11455).
Step 3: N-Acetyl-L-glutamate 5-phosphate => N-Acetyl-L-glutamate 5-semialdehyde. N-Acetyl-L-glutamate 5-semialdehyde + Orthophosphate + NADP+ <=> N-Acetyl-L-glutamate 5-phosphate + NADPH + H+ (R03443, EC 1.2.1.38). Catalysed by N-acetyl-gamma-glutamyl-phosphate reductase: FXF36_11440.
Step 4: N-Acetyl-L-glutamate 5-semialdehyde => N-Acetylornithine. N-Acetylornithine + 2-Oxoglutarate <=> N-Acetyl-L-glutamate 5-semialdehyde + L-Glutamate (R02283, EC 2.6.1.11). Catalysed by acetylornithine/N-succinyldiaminopimelate aminotransferase: FXF36_11460.
Step 5: N-Acetylornithine <=> L-Ornithine. N-Acetylornithine + L-Glutamate <=> L-Ornithine + N-Acetyl-L-glutamate (R02282, EC 2.3.1.35). Catalysed by glutamate N-acetyltransferase / amino-acid N-acetyltransferase: argJ.

## Reaction sequence 2
Step 1: Carbamoyl phosphate + L-Ornithine => L-Citrulline. Carbamoyl phosphate + L-Ornithine <=> Orthophosphate + L-Citrulline (R01398, EC 2.1.3.3). Catalysed by ornithine carbamoyltransferase: argF (FXF36_03755).
Step 2: L-Citrulline + L-Aspartate => N-(L-Arginino)succinate. ATP + L-Citrulline + L-Aspartate <=> AMP + Diphosphate + N-(L-Arginino)succinate (R01954, EC 6.3.4.5). Catalysed by argininosuccinate synthase: FXF36_11435.
Step 3: N-(L-Arginino)succinate => L-Arginine + Fumarate. N-(L-Arginino)succinate <=> Fumarate + L-Arginine (R01086, EC 4.3.2.1). Catalysed by argininosuccinate lyase: argH (FXF36_13215).

## Reaction sequence 3 (genes listed for only part of it)
Step 1: Ammonia => L-Glutamine. ATP + L-Glutamate + Ammonia <=> ADP + Orthophosphate + L-Glutamine (R00253, EC 6.3.1.2). Catalysed by glutamine synthetase: FXF36_10970, FXF36_10985, FXF36_07620.
Step 2: L-Glutamine => Carbamoyl phosphate. 2 ATP + L-Glutamine + HCO3- + H2O <=> 2 ADP + Orthophosphate + L-Glutamate + Carbamoyl phosphate (R00575, EC 6.3.5.5). Catalysed by carbamoyl-phosphate synthase large subunit: carB (FXF36_13720); carbamoyl-phosphate synthase small subunit: FXF36_13725.
Step 3: Carbamoyl phosphate => L-Citrulline. Reaction R01398 (argF), as in step 1 of reaction sequence 2.
Step 4: L-Citrulline => N-(L-Arginino)succinate. Reaction R01954 (FXF36_11435), as in step 2 of reaction sequence 2.
Step 5: N-(L-Arginino)succinate => L-Arginine. Reaction R01086 (argH), as in step 3 of reaction sequence 2.
Step 6: L-Arginine => CO2 + Ammonia. Reaction R13308. No gene is listed for this step.

## Further reactions
  Ammonia <=> Carbamoyl phosphate. ATP + Ammonia + HCO3- <=> ADP + Carbamoyl phosphate + H2O (R00150, EC 2.7.2.2). Catalysed by carbamate kinase: FXF36_14795.
  L-Glutamate <=> Ammonia. L-Glutamate + NADP+ + H2O <=> 2-Oxoglutarate + Ammonia + NADPH + H+ (R00248, EC 1.4.1.4). Catalysed by glutamate dehydrogenase (NADP+): FXF36_13780.
  L-Glutamine => Ammonia. L-Glutamine + H2O <=> L-Glutamate + Ammonia (R00256, EC 6.3.5.5). Catalysed by carbamoyl-phosphate synthase large subunit: carB; carbamoyl-phosphate synthase small subunit: FXF36_13725.
  2-Oxoglutarate => L-Glutamate. L-Aspartate + 2-Oxoglutarate <=> Oxaloacetate + L-Glutamate (R00355, EC 2.6.1.1). Catalysed by aspartate aminotransferase: FXF36_04150.

This pathway is Arginine biosynthesis - Pseudobutyrivibrio xylanivorans.
KEGG pathway pxv00220
Class: Metabolism > Amino acid metabolism

## Modules complete in this genome
  Ornithine biosynthesis, glutamate => ornithine (M00028)
  Arginine biosynthesis, ornithine => arginine (M00844)
